A KEGG organism pathway
Organism: Ursus maritimus (polar bear) (Eukaryotes > Animals > Mammals > Carnivora)
The steps and any description are KEGG's general ones. This genome's genes are matched to them by orthology.

Interactions and regulation (reference wiring, genes placed by orthology)
- Key: -> activation, -| inhibition, => induced expression, =| repressed expression, --- binding, -+- dissociation, ..> indirect effect, -/- lost interaction, ... state change.
- LAMA2/LAMA1 --- DAG1
- DAG1 --- DAG1
- DAG1 --- DMD (missing interaction)
- DAG1 --- the complex of SGCD + SGCG/SGCZ + SGCB + SGCA/SGCE
- DMD --- ACTG1/ACTB (missing interaction)
- CD55 -> FYN; ABL1/ABL2 (indirect effect)
- FYN -> CAV1 (phosphorylation)
- ABL1/ABL2 -> RAC1/RAC2/RAC3
- SSPN --- the complex of SGCD + SGCG/SGCZ + SGCB + SGCA/SGCE
- CAV3 --- NOS1
- NOS1 --- the complex of SNTA1/SNTB1/SNTB2 + DTNA + DMD
- CD40LG -> CD40
- CD80/CD86 -> CD28
- ICAM1 -> ITGAL/ITGB2
- CASP8 -> BID
- BID -> 103658902 [CYC]/103662923 [CYC]/121104237 [CYC] (indirect effect)
- 103658902 [CYC]/103662923 [CYC]/121104237 [CYC] -> CASP9
- CASP9 -> CASP3

Genes
- CASP3 (103680991): caspase-3 isoform X1 [K02187; EC 3.4.22.56]
- CD40 (103669702): tumor necrosis factor receptor superfamily member 5 isoform X1 [K03160]
- CD40LG (103672841): CD40 ligand [K03161]
- EIF4G3 (103666585): eukaryotic translation initiation factor 4 gamma 3 isoform X1 [K03260]
- EIF4G1 (103676081): eukaryotic translation initiation factor 4 gamma 1 isoform X1 [K03260]
- EIF4G2 (103682354): eukaryotic translation initiation factor 4 gamma 2 [K03260]
- CD55 (103657751): LOW QUALITY PROTEIN: complement decay-accelerating factor [K04006]
- RAC1 (103670095): ras-related C3 botulinum toxin substrate 1 [K04392]
- CASP8 (103659742): caspase-8 isoform X1 [K04398; EC 3.4.22.61]
- CASP9 (103666628): caspase-9 isoform X2 [K04399; EC 3.4.22.62]
- CCND1 (103671139): G1/S-specific cyclin-D1 [K04503]
- BID (103675694): BH3-interacting domain death agonist [K04726]
- CD80 (103678791): T-lymphocyte activation antigen CD80 [K05412]
- CD86 (103678768): T-lymphocyte activation antigen CD86 isoform X1 [K05413]
- LAMA2 (103663512): laminin subunit alpha-2 [K05637]
- LAMA1 (103664656): laminin subunit alpha-1 [K05637]
- ACTG1 (103665813): actin, cytoplasmic 2 [K05692]
- ACTB (103670086): actin, cytoplasmic 1 [K05692]
- FYN (103676988): tyrosine-protein kinase Fyn isoform X1 [K05703; EC 2.7.10.2]
- ITGAL (103657863): integrin alpha-L isoform X1 [K05718]
- DAG1 (103674820): dystroglycan [K06265]
- CAV1 (103676584): caveolin-1 isoform X1 [K06278]
- ITGB2 (103680739): integrin beta-2 [K06464]
- CD28 (103659772): T-cell-specific surface glycoprotein CD28 [K06470]
- ICAM1 (103678731): intercellular adhesion molecule 1 [K06490]
- ABL1 (103670413): tyrosine-protein kinase ABL1 [K06619; EC 2.7.10.2]
- 103656357: H-2 class I histocompatibility antigen, Q10 alpha chain [K06751]
- 103672268: class I histocompatibility antigen, Gogo-OKO alpha chain [K06751]
- 103680441: DLA class I histocompatibility antigen, A9\/A9 alpha chain-like isoform X1 [K06751]
- 103680561: DLA class I histocompatibility antigen, A9\/A9 alpha chain-like [K06751]
- 103682344: patr class I histocompatibility antigen, A-2 alpha chain-like [K06751]
- 121104340: LOW QUALITY PROTEIN: DLA class I histocompatibility antigen, A9\/A9 alpha chain-like [K06751]
- 103665506: MHC class II antigen [K06752]
- 103665508: MHC class II antigen [K06752]
- 103665509: MHC class II antigen [K06752]
- 103665516: MHC class II antigen [K06752]
- 103665517: MHC class II antigen [K06752]
- 103665518: MHC class II antigen [K06752]
- 103665519: MHC class II antigen [K06752]
- 103665521: MHC class II antigen [K06752]
- 103665522: MHC class II antigen [K06752]
- 103665562: MHC class II antigen [K06752]
- CXADR (103673053): coxsackievirus and adenovirus receptor isoform X1 [K06788]
- PRF1 (121101235): perforin-1 [K07818]
- RAC2 (103676407): ras-related C3 botulinum toxin substrate 2 isoform X1 [K07860]
- RAC3 (103666008): ras-related C3 botulinum toxin substrate 3 isoform X1 [K07861]
- 103658902: cytochrome c [K08738]
- 103662923: cytochrome c [K08738]
- 121104237: cytochrome c [K08738]
- ABL2 (103668568): tyrosine-protein kinase ABL2 isoform X6 [K08887; EC 2.7.10.2]
- DMD (103668295): dystrophin isoform X1 [K10366]
- SGCD (103664549): delta-sarcoglycan isoform X1 [K12563]
- SGCG (103664295): gamma-sarcoglycan isoform X1 [K12564]
- SGCA (103660442): alpha-sarcoglycan [K12565]
- SGCB (103672725): beta-sarcoglycan [K12566]
- CAV3 (103669585): caveolin-3 [K12959]
- NOS1 (103661304): nitric oxide synthase, brain [K13240; EC 1.14.13.39]
- MYH6 (103681067): myosin-6 [K17751]
- 103681068: myosin heavy chain 6/7 [K17751]
- SSPN (103665251): sarcospan isoform X2 [K22194]
- SNTA1 (103674457): alpha-1-syntrophin isoform X1 [K24063]
- SNTB1 (103661667): beta-1-syntrophin [K24064]
- SNTB2 (103673712): beta-2-syntrophin [K24064]
- DTNA (103663390): dystrobrevin alpha [K26998]
- SGCE (103658739): epsilon-sarcoglycan isoform X1 [K27061]
- SGCZ (103681331): zeta-sarcoglycan isoform X1 [K27062]

This pathway is Viral myocarditis - Ursus maritimus (polar bear).
KEGG pathway umr05416
Class: Human Diseases > Cardiovascular disease
